AOAH: predicted functional interactions
Reactome functional interaction network. Organism: Homo sapiens.

- AOAH has a predicted functional interaction (classifier score) with IL10RA (0.90).